A KEGG organism pathway
Organism: Trematomus bernacchii (emerald rockcod) (Eukaryotes > Animals > Fishes > other Teleostei)
Projected from a reference pathway through KEGG orthologs, so not all of it need apply to this organism.

[Interactions and regulation (reference wiring, genes placed by orthology)]
* pex1 is linked to pex6 (relation type not given).
* pex6 is linked to pex26 (relation type not given).
* pex7 is linked to pex5/pex5la (relation type not given).
* pex5/pex5la is linked to pex14 (relation type not given).
* pex13 is linked to pex14 (relation type not given).

[Genes]
* idh2 (117491405): isocitrate dehydrogenase [NADP], mitochondrial [K00031; EC 1.1.1.42]
* idh1 (117495764): isocitrate dehydrogenase [NADP] cytoplasmic [K00031; EC 1.1.1.42]
* 117475733: LOW QUALITY PROTEIN: xanthine dehydrogenase/oxidase-like [K00106; EC 1.17.1.4, 1.17.3.2]
* acox1 (117481600): peroxisomal acyl-coenzyme A oxidase 1 isoform X1 [K00232; EC 1.3.3.6]
* acox3 (117497603): peroxisomal acyl-coenzyme A oxidase 3 [K00232; EC 1.3.3.6]
* ddo (117497100): D-aspartate oxidase [K00272; EC 1.4.3.1]
* 117496805: D-amino-acid oxidase-like [K00273; EC 1.4.3.3]
* pipox (117468978): peroxisomal sarcosine oxidase [K00306; EC 1.5.3.1, 1.5.3.7]
* 117499469: peroxisomal N(1)-acetyl-spermine/spermidine oxidase-like isoform X1 [K00308; EC 1.5.3.13]
* 117499470: peroxisomal N(1)-acetyl-spermine/spermidine oxidase-like isoform X1 [K00308; EC 1.5.3.13]
* phyh (117483130): phytanoyl-CoA dioxygenase, peroxisomal [K00477; EC 1.14.11.18]
* 117472615: carnitine O-acetyltransferase-like [K00624; EC 2.3.1.7]
* cratb (117477926): carnitine O-acetyltransferase b [K00624; EC 2.3.1.7]
* crata (117478809): carnitine O-acetyltransferase [K00624; EC 2.3.1.7]
* gnpat (117487017): dihydroxyacetone phosphate acyltransferase isoform X1 [K00649; EC 2.3.1.42]
* si:ch73-21k16.5 (117493361): dihydroxyacetone phosphate acyltransferase isoform X1 [K00649; EC 2.3.1.42]
* 117489722: peroxisomal succinyl-coenzyme A thioesterase-like [K00659; EC 2.3.1.65, 3.1.2.27, 3.1.2.2]
* agps (117481171): alkyldihydroxyacetonephosphate synthase, peroxisomal [K00803; EC 2.5.1.26]
* agxtb (117488501): alanine--glyoxylate and serine--pyruvate aminotransferase b [K00830; EC 2.6.1.44, 2.6.1.45, 2.6.1.51]
* agxta (117491040): alanine--glyoxylate and serine--pyruvate aminotransferase a isoform X1 [K00830; EC 2.6.1.44, 2.6.1.45, 2.6.1.51]
* mvk (117475973): mevalonate kinase [K00869; EC 2.7.1.36]
* mlycd (117491842): malonyl-CoA decarboxylase, mitochondrial [K01578; EC 4.1.1.9]
* hmgcl (117494792): hydroxymethylglutaryl-CoA lyase, mitochondrial isoform X1 [K01640; EC 4.1.3.4]
* hmgcll1 (117499485): 3-hydroxy-3-methylglutaryl-CoA lyase, cytoplasmic isoform X1 [K01640; EC 4.1.3.4]
* amacr (117479051): alpha-methylacyl-CoA racemase [K01796; EC 5.1.99.4]
* acsl5 (117473286): long-chain-fatty-acid--CoA ligase 5 [K01897; EC 6.2.1.3]
* acsl4a (117475153): long-chain-fatty-acid--CoA ligase 4 [K01897; EC 6.2.1.3]
* 117475262: long-chain-fatty-acid--CoA ligase 1-like [K01897; EC 6.2.1.3]
* acsl3a (117475898): long-chain-fatty-acid--CoA ligase 3a [K01897; EC 6.2.1.3]
* acsl1a (117481699): long-chain-fatty-acid--CoA ligase 1a isoform X1 [K01897; EC 6.2.1.3]
* acsl3b (117488415): long-chain-fatty-acid--CoA ligase 3b [K01897; EC 6.2.1.3]
* acsl6 (117490392): long-chain-fatty-acid--CoA ligase 6 isoform X1 [K01897; EC 6.2.1.3]
* acsl2 (117496797): long-chain-fatty-acid--CoA ligase 1 [K01897; EC 6.2.1.3]
* nudt12 (117473071): peroxisomal NADH pyrophosphatase NUDT12 [K03426; EC 3.6.1.22]
* cat (117497209): catalase [K03781; EC 1.11.1.6]
* sod2 (117492534): superoxide dismutase [Mn], mitochondrial [K04564; EC 1.15.1.1]
* sod1 (117490671): superoxide dismutase [Cu-Zn] [K04565; EC 1.15.1.1]
* 117483085: ATP-binding cassette sub-family D member 2-like [K05676; EC 7.6.2.4]
* abcd3a (117494902): ATP-binding cassette sub-family D member 3a isoform X1 [K05677; EC 7.6.2.4]
* abcd4 (117492633): ATP-binding cassette sub-family D member 4 [K05678; EC 7.6.2.8]
* 117499344: ATP-binding cassette sub-family D member 4-like [K05678; EC 7.6.2.8]
* 117480478: peroxisomal carnitine O-octanoyltransferase-like isoform X1 [K05940; EC 2.3.1.137]
* 117480600: peroxisomal carnitine O-octanoyltransferase-like [K05940; EC 2.3.1.137]
* 117480601: peroxisomal carnitine O-octanoyltransferase-like isoform X1 [K05940; EC 2.3.1.137]
* pex2 (117483907): peroxisome biogenesis factor 2 [K06664; EC 2.3.2.27, 2.3.2.36]
* acaa1 (117481782): 3-ketoacyl-CoA thiolase, peroxisomal [K07513; EC 2.3.1.16]
* ehhadh (117485854): peroxisomal bifunctional enzyme [K07514; EC 4.2.1.17, 1.1.1.35, 5.3.3.8]
* pecr (117488813): peroxisomal trans-2-enoyl-CoA reductase [K07753; EC 1.3.1.38]
* ephx2 (117486807): bifunctional epoxide hydrolase 2 [K08726; EC 3.3.2.10, 3.1.3.76]
* zgc:158482 (117471278): very long-chain acyl-CoA synthetase isoform X1 [K08746; EC 6.2.1.-, 6.2.1.3]
* 117471813: very long-chain acyl-CoA synthetase-like [K08746; EC 6.2.1.-, 6.2.1.3]
* 117491375: very long-chain acyl-CoA synthetase-like [K08746; EC 6.2.1.-, 6.2.1.3]
* 117491415: very long-chain acyl-CoA synthetase-like isoform X1 [K08746; EC 6.2.1.-, 6.2.1.3]
* 117491416: very long-chain acyl-CoA synthetase-like isoform X1 [K08746; EC 6.2.1.-, 6.2.1.3]
* 117491882: very long-chain acyl-CoA synthetase-like isoform X1 [K08746; EC 6.2.1.-, 6.2.1.3]
* 117491966: very long-chain acyl-CoA synthetase-like [K08746; EC 6.2.1.-, 6.2.1.3]
* scp2a (117488901): non-specific lipid-transfer protein [K08764; EC 2.3.1.176]
* dhrs4 (117488135): dehydrogenase/reductase SDR family member 4 [K11147; EC 1.1.-.-]
* prdx5 (117468658): peroxiredoxin-5, mitochondrial [K11187; EC 1.11.1.24]
* hao1 (117469203): hydroxyacid oxidase 1 [K11517; EC 1.1.3.15]
* hao2 (117495854): hydroxyacid oxidase 2 [K11517; EC 1.1.3.15]
* acot8 (117475401): acyl-coenzyme A thioesterase 8 [K11992; EC 3.1.2.27]
* hacl1 (117480344): 2-hydroxyacyl-CoA lyase 1 [K12261; EC 4.1.2.63]
* hsd17b4 (117472759): LOW QUALITY PROTEIN: peroxisomal multifunctional enzyme type 2 [K12405; EC 1.1.1.-, 4.2.1.107, 4.2.1.119]
* ech1 (117484303): delta(3,5)-Delta(2,4)-dienoyl-CoA isomerase, mitochondrial [K12663; EC 5.3.3.21]
* decr2 (117473654): peroxisomal 2,4-dienoyl-CoA reductase isoform X1 [K13237; EC 1.3.1.124]
* eci2 (117486817): enoyl-CoA delta isomerase 2, mitochondrial [K13239; EC 5.3.3.8]
* pmvk (117469467): phosphomevalonate kinase [K13273; EC 2.7.4.2]
* prdx1 (117488917): peroxiredoxin-1 [K13279; EC 1.11.1.24]
* 117480727: glutathione S-transferase kappa 1-like [K13299; EC 2.5.1.18]
* 117480728: glutathione S-transferase kappa 1-like [K13299; EC 2.5.1.18]
* pex3 (117496490): peroxisomal biogenesis factor 3 [K13336]
* pex19 (117500231): peroxin-19 [K13337]
* pex1 (117477849): peroxisome biogenesis factor 1 [K13338; EC 3.6.4.-]
* pex6 (117482014): peroxisome assembly factor 2 isoform X1 [K13339; EC 3.6.4.-]
* pex26 (117484869): peroxin-26 [K13340]
* pex7 (117486382): peroxin-7 [K13341]
* pex5 (117494790): peroxisomal biogenesis factor 5 isoform X1 [K13342]
* pex5la (117496215): PEX5-related protein isoform X1 [K13342]
* pex14 (117494145): peroxisomal membrane protein PEX14 isoform X1 [K13343]
* pex13 (117476248): peroxin-13 [K13344]
* pex10 (117494711): peroxisome biogenesis factor 10 [K13346; EC 2.3.2.27]
* mpv17 (117475015): protein Mpv17 [K13348]
* mpv17l2 (117496196): protein Mpv17 [K13348]
* si:ch211-120k19.1 (117480737): Mpv17-like protein [K13349]
* 117480848: Mpv17-like protein [K13349]
* mpv17l (117493628): Mpv17-like protein [K13349]
* pxmp4 (117489613): peroxisomal membrane protein 4 [K13350]
* pex11a (117491398): peroxin-11A [K13351]
* pex11b (117479212): peroxin-11B [K13352]
* pex11g (117495249): peroxin-11C [K13353]
* slc25a17l (117492904): solute carrier family 25 (peroxisomal adenine nucleotide transporter), member 17 [K13354]
* slc25a17 (117493099): solute carrier family 25 (peroxisomal adenine nucleotide transporter), member 17 [K13354]
* nudt19 (117471854): nucleoside diphosphate-linked moiety X motif 19 [K13355; EC 3.6.1.77]
* far1 (117484456): fatty acyl-CoA reductase 1 [K13356; EC 1.2.1.84]
* si:dkey-97m3.1 (117484954): fatty acyl-CoA reductase 1 [K13356; EC 1.2.1.84]
* nudt7 (117491681): peroxisomal coenzyme A diphosphatase NUDT7 [K17879; EC 3.6.1.77]

Name of this pathway: Peroxisome - Trematomus bernacchii (emerald rockcod)
KEGG pathway tben04146
Class: Cellular Processes > Transport and catabolism

Peroxisomes are essential organelles that play a key role in redox signalling and lipid homeostasis. They contribute to many crucial metabolic processes such as fatty acid oxidation, biosynthesis of ether lipids and free radical detoxification. The biogenesis of peroxisomes starts with the early peroxins PEX3, PEX16 and PEX19 and proceeds via several steps. The import of membrane proteins into peroxisomes needs PEX19 for recognition, targeting and insertion via docking at PEX3. Matrix proteins in the cytosol are recognized by peroxisomal targeting signals (PTS) and transported to the docking complex at the peroxisomal membrane. Peroxisomes' deficiencies lead to severe and often fatal inherited peroxisomal disorders (PD). PDs are usually classified in two groups. The first group is disorders of peroxisome biogenesis which include Zellweger syndrome, and the second group is single peroxisomal enzyme deficiencies.
